Pag.A08G001494.4.v3.1
Organism: Populus alba x Populus glandulosa

Receptors in cell-cell communication lists:
- Pag.A08G002132.1.v3.1: listed by PlantPhoneDB; from orthologs